# ORGLA12G0120900 targets (part 3 of 3)

Organism: Oryza glaberrima
Source: PlantRegMap

Genes with the motif in their promoter, continued:
ORGLA04G0226400, ORGLA04G0228700, ORGLA04G0229000, ORGLA04G0229500, ORGLA04G0230300, ORGLA04G0230800, ORGLA04G0234100, ORGLA04G0235100, ORGLA04G0235500, ORGLA04G0239300, ORGLA04G0239700, ORGLA04G0240400, ORGLA04G0242500, ORGLA04G0242600, ORGLA04G0246600, ORGLA04G0252900, ORGLA04G0254200, ORGLA04G0254800, ORGLA04G0254900, ORGLA04G0255700, ORGLA04G0261400, ORGLA04G0262800, ORGLA04G0265600, ORGLA04G0267000, ORGLA04G0268400,
ORGLA04G0268500, ORGLA04G0271200, ORGLA04G0273700, ORGLA04G0275400, ORGLA04G0275800, ORGLA04G0278400, ORGLA04G0278800, ORGLA05G0002200, ORGLA05G0005400, ORGLA05G0006800, ORGLA05G0007000, ORGLA05G0008100, ORGLA05G0008400, ORGLA05G0008900, ORGLA05G0010800, ORGLA05G0012800, ORGLA05G0013500, ORGLA05G0016300, ORGLA05G0016800, ORGLA05G0017700, ORGLA05G0020300, ORGLA05G0021300, ORGLA05G0024500, ORGLA05G0025400, ORGLA05G0027800,
ORGLA05G0027900, ORGLA05G0028800, ORGLA05G0034700, ORGLA05G0037100, ORGLA05G0037800, ORGLA05G0039600, ORGLA05G0041000, ORGLA05G0042300, ORGLA05G0047000, ORGLA05G0051000, ORGLA05G0054400, ORGLA05G0057800, ORGLA05G0060200, ORGLA05G0060500, ORGLA05G0060700, ORGLA05G0061100, ORGLA05G0061400, ORGLA05G0062700, ORGLA05G0066900, ORGLA05G0069700, ORGLA05G0070000, ORGLA05G0072200, ORGLA05G0075100, ORGLA05G0077300, ORGLA05G0084500,
ORGLA05G0084900, ORGLA05G0085800, ORGLA05G0090800, ORGLA05G0091400, ORGLA05G0094400, ORGLA05G0094500, ORGLA05G0098000, ORGLA05G0098800, ORGLA05G0099100, ORGLA05G0100900, ORGLA05G0101700, ORGLA05G0102000, ORGLA05G0105200, ORGLA05G0107700, ORGLA05G0109200, ORGLA05G0109400, ORGLA05G0111300, ORGLA05G0112400, ORGLA05G0112900, ORGLA05G0115100, ORGLA05G0124500, ORGLA05G0125200, ORGLA05G0126200, ORGLA05G0127700, ORGLA05G0128800,
ORGLA05G0129500, ORGLA05G0130600, ORGLA05G0130800, ORGLA05G0131100, ORGLA05G0131400, ORGLA05G0131500, ORGLA05G0132100, ORGLA05G0132300, ORGLA05G0132400, ORGLA05G0132600, ORGLA05G0135400, ORGLA05G0140300, ORGLA05G0143100, ORGLA05G0144000, ORGLA05G0144900, ORGLA05G0145600, ORGLA05G0145700, ORGLA05G0146100, ORGLA05G0147700, ORGLA05G0149600, ORGLA05G0154100, ORGLA05G0155300, ORGLA05G0156100, ORGLA05G0157000, ORGLA05G0157300,
ORGLA05G0157400, ORGLA05G0161900, ORGLA05G0163700, ORGLA05G0167800, ORGLA05G0170700, ORGLA05G0170800, ORGLA05G0173900, ORGLA05G0174600, ORGLA05G0176500, ORGLA05G0178500, ORGLA05G0179900, ORGLA05G0181200, ORGLA05G0185200, ORGLA05G0187100, ORGLA05G0187500, ORGLA05G0187600, ORGLA05G0189300, ORGLA05G0191000, ORGLA05G0192500, ORGLA05G0195500, ORGLA05G0196300, ORGLA05G0199200, ORGLA05G0199300, ORGLA05G0201700, ORGLA05G0203000,
ORGLA05G0203900, ORGLA05G0208200, ORGLA05G0213500, ORGLA05G0214300, ORGLA05G0215000, ORGLA05G0216100, ORGLA05G0217300, ORGLA05G0218000, ORGLA05G0218300, ORGLA05G0220500, ORGLA05G0223000, ORGLA05G0225000, ORGLA05G0225400, ORGLA05G0227600, ORGLA05G0228600, ORGLA05G0229100, ORGLA05G0232500, ORGLA05G0233200, ORGLA05G0233300, ORGLA05G0235700, ORGLA05G0236000, ORGLA05G0237900, ORGLA05G0238900, ORGLA05G0239100, ORGLA05G0241700,
ORGLA05G0245500, ORGLA06G0001100, ORGLA06G0001300, ORGLA06G0006100, ORGLA06G0007100, ORGLA06G0007400, ORGLA06G0014600, ORGLA06G0018000, ORGLA06G0018700, ORGLA06G0019800, ORGLA06G0021400, ORGLA06G0022100, ORGLA06G0023600, ORGLA06G0023800, ORGLA06G0026500, ORGLA06G0030400, ORGLA06G0035300, ORGLA06G0035400, ORGLA06G0038900, ORGLA06G0039300, ORGLA06G0040000, ORGLA06G0040600, ORGLA06G0042400, ORGLA06G0043100, ORGLA06G0043200,
ORGLA06G0043500, ORGLA06G0044100, ORGLA06G0048200, ORGLA06G0048400, ORGLA06G0048700, ORGLA06G0050800, ORGLA06G0052000, ORGLA06G0052300, ORGLA06G0056600, ORGLA06G0057000, ORGLA06G0059200, ORGLA06G0062600, ORGLA06G0064300, ORGLA06G0065300, ORGLA06G0067600, ORGLA06G0068300, ORGLA06G0069500, ORGLA06G0069700, ORGLA06G0070600, ORGLA06G0071400, ORGLA06G0074600, ORGLA06G0075000, ORGLA06G0078600, ORGLA06G0080600, ORGLA06G0081700,
ORGLA06G0089900, ORGLA06G0090200, ORGLA06G0090300, ORGLA06G0092400, ORGLA06G0092700, ORGLA06G0095200, ORGLA06G0096500, ORGLA06G0097200, ORGLA06G0098700, ORGLA06G0099200, ORGLA06G0100700, ORGLA06G0101100, ORGLA06G0101700, ORGLA06G0102700, ORGLA06G0104300, ORGLA06G0104800, ORGLA06G0105600, ORGLA06G0106700, ORGLA06G0107800, ORGLA06G0110300, ORGLA06G0114500, ORGLA06G0114800, ORGLA06G0117600, ORGLA06G0119000, ORGLA06G0121100,
ORGLA06G0121800, ORGLA06G0123600, ORGLA06G0125300, ORGLA06G0126200, ORGLA06G0127600, ORGLA06G0133500, ORGLA06G0135700, ORGLA06G0136400, ORGLA06G0137700, ORGLA06G0139500, ORGLA06G0140000, ORGLA06G0143900, ORGLA06G0144300, ORGLA06G0146300, ORGLA06G0147000, ORGLA06G0147500, ORGLA06G0152200, ORGLA06G0154400, ORGLA06G0155000, ORGLA06G0156200, ORGLA06G0157800, ORGLA06G0159800, ORGLA06G0160100, ORGLA06G0161700, ORGLA06G0161800,
ORGLA06G0162400, ORGLA06G0165000, ORGLA06G0165500, ORGLA06G0167900, ORGLA06G0168000, ORGLA06G0168100, ORGLA06G0168200, ORGLA06G0169600, ORGLA06G0170100, ORGLA06G0171300, ORGLA06G0171600, ORGLA06G0175900, ORGLA06G0178000, ORGLA06G0180200, ORGLA06G0182300, ORGLA06G0183800, ORGLA06G0184800, ORGLA06G0187000, ORGLA06G0187100, ORGLA06G0187900, ORGLA06G0188300, ORGLA06G0188600, ORGLA06G0190000, ORGLA06G0191200, ORGLA06G0191500,
ORGLA06G0191900, ORGLA06G0194300, ORGLA06G0195400, ORGLA06G0198700, ORGLA06G0199000, ORGLA06G0199600, ORGLA06G0200900, ORGLA06G0202200, ORGLA06G0204800, ORGLA06G0209300, ORGLA06G0211700, ORGLA06G0213100, ORGLA06G0213800, ORGLA06G0215000, ORGLA06G0216400, ORGLA06G0218600, ORGLA06G0218700, ORGLA06G0225300, ORGLA06G0227600, ORGLA06G0228000, ORGLA06G0228600, ORGLA06G0229400, ORGLA06G0230500, ORGLA06G0231200, ORGLA06G0231500,
ORGLA06G0234700, ORGLA06G0241800, ORGLA06G0246300, ORGLA06G0247400, ORGLA06G0247800, ORGLA06G0250900, ORGLA06G0251200, ORGLA06G0254300, ORGLA06G0254800, ORGLA06G0255200, ORGLA06G0257400, ORGLA06G0265800, ORGLA06G0274300, ORGLA06G0274600, ORGLA06G0275300, ORGLA06G0276200, ORGLA06G0278400, ORGLA06G0280500, ORGLA06G0286000, ORGLA06G0286200, ORGLA06G0287000, ORGLA06G0290400, ORGLA06G0291200, ORGLA06G0291400, ORGLA06G0291800,
ORGLA06G0292100, ORGLA06G0292900, ORGLA06G0297800, ORGLA06G0298200, ORGLA07G0002400, ORGLA07G0003200, ORGLA07G0004600, ORGLA07G0005100, ORGLA07G0005600, ORGLA07G0006600, ORGLA07G0011900, ORGLA07G0016300, ORGLA07G0021300, ORGLA07G0021500, ORGLA07G0022800, ORGLA07G0023400, ORGLA07G0023500, ORGLA07G0024000, ORGLA07G0025500, ORGLA07G0026900, ORGLA07G0027200, ORGLA07G0028300, ORGLA07G0029100, ORGLA07G0031100, ORGLA07G0031500,
ORGLA07G0032200, ORGLA07G0032600, ORGLA07G0032800, ORGLA07G0034900, ORGLA07G0036800, ORGLA07G0036900, ORGLA07G0037000, ORGLA07G0038400, ORGLA07G0039900, ORGLA07G0040200, ORGLA07G0041900, ORGLA07G0042400, ORGLA07G0043800, ORGLA07G0044500, ORGLA07G0045000, ORGLA07G0045900, ORGLA07G0049200, ORGLA07G0049700, ORGLA07G0049900, ORGLA07G0050500, ORGLA07G0051800, ORGLA07G0053100, ORGLA07G0054800, ORGLA07G0055300, ORGLA07G0055600,
ORGLA07G0059400, ORGLA07G0059800, ORGLA07G0060200, ORGLA07G0064400, ORGLA07G0065400, ORGLA07G0066700, ORGLA07G0070500, ORGLA07G0071000, ORGLA07G0071100, ORGLA07G0073600, ORGLA07G0076600, ORGLA07G0076700, ORGLA07G0078300, ORGLA07G0083600, ORGLA07G0084500, ORGLA07G0087800, ORGLA07G0090000, ORGLA07G0090300, ORGLA07G0091400, ORGLA07G0091600, ORGLA07G0091700, ORGLA07G0092500, ORGLA07G0097400, ORGLA07G0099700, ORGLA07G0100200,
ORGLA07G0100300, ORGLA07G0101000, ORGLA07G0101700, ORGLA07G0102000, ORGLA07G0103100, ORGLA07G0105800, ORGLA07G0108200, ORGLA07G0108300, ORGLA07G0109700, ORGLA07G0113600, ORGLA07G0115400, ORGLA07G0116100, ORGLA07G0116300, ORGLA07G0117500, ORGLA07G0118800, ORGLA07G0120200, ORGLA07G0120300, ORGLA07G0123200, ORGLA07G0124000, ORGLA07G0126300, ORGLA07G0127500, ORGLA07G0127700, ORGLA07G0128300, ORGLA07G0128400, ORGLA07G0128800,
ORGLA07G0132200, ORGLA07G0133000, ORGLA07G0133100, ORGLA07G0139700, ORGLA07G0142500, ORGLA07G0143100, ORGLA07G0145000, ORGLA07G0148600, ORGLA07G0149100, ORGLA07G0149900, ORGLA07G0153500, ORGLA07G0154200, ORGLA07G0158500, ORGLA07G0158600, ORGLA07G0159000, ORGLA07G0159700, ORGLA07G0160300, ORGLA07G0161500, ORGLA07G0164700, ORGLA07G0165800, ORGLA07G0166100, ORGLA07G0167800, ORGLA07G0168900, ORGLA07G0171600, ORGLA07G0172000,
ORGLA07G0172500, ORGLA07G0173800, ORGLA07G0174300, ORGLA07G0175200, ORGLA07G0176100, ORGLA07G0176400, ORGLA07G0180200, ORGLA07G0180600, ORGLA07G0182800, ORGLA07G0188300, ORGLA07G0188600, ORGLA07G0188800, ORGLA07G0189400, ORGLA07G0191300, ORGLA07G0193300, ORGLA07G0196000, ORGLA07G0196100, ORGLA07G0200500, ORGLA07G0200600, ORGLA07G0201400, ORGLA07G0202200, ORGLA07G0207200, ORGLA07G0212200, ORGLA07G0216000, ORGLA07G0220800,
ORGLA07G0222500, ORGLA07G0223300, ORGLA07G0225800, ORGLA07G0228600, ORGLA07G0234400, ORGLA07G0237800, ORGLA07G0241500, ORGLA07G0243400, ORGLA07G0243600, ORGLA07G0245000, ORGLA07G0246600, ORGLA07G0247700, ORGLA07G0248900, ORGLA07G0249400, ORGLA07G0252000, ORGLA07G0253600, ORGLA07G0255600, ORGLA07G0256000, ORGLA07G0258600, ORGLA07G0260600, ORGLA07G0261300, ORGLA07G0265900, ORGLA08G0000700, ORGLA08G0001600, ORGLA08G0005100,
ORGLA08G0006000, ORGLA08G0006900, ORGLA08G0008500, ORGLA08G0009800, ORGLA08G0010400, ORGLA08G0011100, ORGLA08G0011400, ORGLA08G0017600, ORGLA08G0017700, ORGLA08G0018100, ORGLA08G0019500, ORGLA08G0020000, ORGLA08G0020200, ORGLA08G0022500, ORGLA08G0024100, ORGLA08G0024200, ORGLA08G0027300, ORGLA08G0028500, ORGLA08G0028900, ORGLA08G0039300, ORGLA08G0039600, ORGLA08G0040300, ORGLA08G0041300, ORGLA08G0041600, ORGLA08G0045200,
ORGLA08G0048000, ORGLA08G0050700, ORGLA08G0051300, ORGLA08G0056500, ORGLA08G0060500, ORGLA08G0061200, ORGLA08G0064300, ORGLA08G0065700, ORGLA08G0066300, ORGLA08G0067700, ORGLA08G0068500, ORGLA08G0068600, ORGLA08G0069100, ORGLA08G0069500, ORGLA08G0069900, ORGLA08G0072900, ORGLA08G0073000, ORGLA08G0073300, ORGLA08G0073700, ORGLA08G0074400, ORGLA08G0074500, ORGLA08G0076600, ORGLA08G0078500, ORGLA08G0080800, ORGLA08G0082200,
ORGLA08G0088200, ORGLA08G0089500, ORGLA08G0089600, ORGLA08G0090800, ORGLA08G0092900, ORGLA08G0097200, ORGLA08G0097900, ORGLA08G0101000, ORGLA08G0103400, ORGLA08G0111700, ORGLA08G0112000, ORGLA08G0112800, ORGLA08G0122300, ORGLA08G0125500, ORGLA08G0127500, ORGLA08G0130600, ORGLA08G0136400, ORGLA08G0138400, ORGLA08G0140300, ORGLA08G0140500, ORGLA08G0144500, ORGLA08G0145000, ORGLA08G0147000, ORGLA08G0148600, ORGLA08G0152600,
ORGLA08G0153900, ORGLA08G0157800, ORGLA08G0159100, ORGLA08G0160000, ORGLA08G0161600, ORGLA08G0161900, ORGLA08G0163100, ORGLA08G0164300, ORGLA08G0165500, ORGLA08G0165800, ORGLA08G0169500, ORGLA08G0169800, ORGLA08G0172100, ORGLA08G0174800, ORGLA08G0175400, ORGLA08G0177100, ORGLA08G0177200, ORGLA08G0180200, ORGLA08G0184000, ORGLA08G0184400, ORGLA08G0185300, ORGLA08G0187100, ORGLA08G0191400, ORGLA08G0193900, ORGLA08G0194000,
ORGLA08G0198800, ORGLA08G0201100, ORGLA08G0209300, ORGLA08G0209800, ORGLA08G0211200, ORGLA08G0211700, ORGLA08G0216200, ORGLA08G0216600, ORGLA08G0218400, ORGLA08G0223100, ORGLA08G0223600, ORGLA08G0225200, ORGLA08G0226000, ORGLA08G0228900, ORGLA08G0230500, ORGLA08G0231900, ORGLA08G0233700, ORGLA08G0234000, ORGLA08G0234100, ORGLA08G0235400, ORGLA09G0001600, ORGLA09G0004000, ORGLA09G0004100, ORGLA09G0005400, ORGLA09G0006100,
ORGLA09G0006700, ORGLA09G0007300, ORGLA09G0007800, ORGLA09G0009000, ORGLA09G0009400, ORGLA09G0014200, ORGLA09G0014300, ORGLA09G0014600, ORGLA09G0015200, ORGLA09G0019600, ORGLA09G0021200, ORGLA09G0021500, ORGLA09G0021800, ORGLA09G0022600, ORGLA09G0022900, ORGLA09G0025000, ORGLA09G0026700, ORGLA09G0030100, ORGLA09G0032300, ORGLA09G0032600, ORGLA09G0033300, ORGLA09G0035200, ORGLA09G0036900, ORGLA09G0037900, ORGLA09G0039500,
ORGLA09G0044200, ORGLA09G0045800, ORGLA09G0047700, ORGLA09G0048000, ORGLA09G0048200, ORGLA09G0049300, ORGLA09G0050400, ORGLA09G0052400, ORGLA09G0052900, ORGLA09G0054800, ORGLA09G0055000, ORGLA09G0056700, ORGLA09G0060200, ORGLA09G0061100, ORGLA09G0062200, ORGLA09G0063300, ORGLA09G0065400, ORGLA09G0065900, ORGLA09G0066100, ORGLA09G0067400, ORGLA09G0068100, ORGLA09G0070500, ORGLA09G0070700, ORGLA09G0071800, ORGLA09G0074900,
ORGLA09G0077600, ORGLA09G0078000, ORGLA09G0080800, ORGLA09G0082900, ORGLA09G0085500, ORGLA09G0086900, ORGLA09G0087300, ORGLA09G0089400, ORGLA09G0094700, ORGLA09G0096400, ORGLA09G0097100, ORGLA09G0097200, ORGLA09G0100300, ORGLA09G0100800, ORGLA09G0101800, ORGLA09G0102600, ORGLA09G0104500, ORGLA09G0104800, ORGLA09G0105600, ORGLA09G0105800, ORGLA09G0106400, ORGLA09G0106800, ORGLA09G0109100, ORGLA09G0110500, ORGLA09G0112400,
ORGLA09G0116500, ORGLA09G0120100, ORGLA09G0120700, ORGLA09G0120800, ORGLA09G0122800, ORGLA09G0124200, ORGLA09G0124700, ORGLA09G0124800, ORGLA09G0125600, ORGLA09G0133700, ORGLA09G0134400, ORGLA09G0137700, ORGLA09G0138300, ORGLA09G0138700, ORGLA09G0139000, ORGLA09G0141900, ORGLA09G0144100, ORGLA09G0144900, ORGLA09G0148600, ORGLA09G0148700, ORGLA09G0150800, ORGLA09G0152100, ORGLA09G0152600, ORGLA09G0153300, ORGLA09G0153400,
ORGLA09G0155700, ORGLA09G0158800, ORGLA09G0165400, ORGLA09G0167300, ORGLA09G0173000, ORGLA09G0174500, ORGLA09G0174800, ORGLA09G0176400, ORGLA09G0180200, ORGLA09G0181800, ORGLA09G0183400, ORGLA09G0184100, ORGLA09G0184400, ORGLA10G0005500, ORGLA10G0006500, ORGLA10G0008600, ORGLA10G0013100, ORGLA10G0014300, ORGLA10G0017400, ORGLA10G0017500, ORGLA10G0018100, ORGLA10G0021800, ORGLA10G0025800, ORGLA10G0026400, ORGLA10G0027400,
ORGLA10G0027900, ORGLA10G0028300, ORGLA10G0028500, ORGLA10G0030300, ORGLA10G0031400, ORGLA10G0033900, ORGLA10G0034000, ORGLA10G0034400, ORGLA10G0036900, ORGLA10G0038400, ORGLA10G0042100, ORGLA10G0043100, ORGLA10G0045600, ORGLA10G0047700, ORGLA10G0049700, ORGLA10G0050900, ORGLA10G0054900, ORGLA10G0056000, ORGLA10G0059000, ORGLA10G0059200, ORGLA10G0060400, ORGLA10G0061700, ORGLA10G0061800, ORGLA10G0062200, ORGLA10G0063800,
ORGLA10G0065400, ORGLA10G0069300, ORGLA10G0069400, ORGLA10G0071800, ORGLA10G0072300, ORGLA10G0072400, ORGLA10G0073100, ORGLA10G0073600, ORGLA10G0078600, ORGLA10G0078900, ORGLA10G0079200, ORGLA10G0080500, ORGLA10G0084200, ORGLA10G0087700, ORGLA10G0088900, ORGLA10G0090800, ORGLA10G0095500, ORGLA10G0095800, ORGLA10G0097500, ORGLA10G0102100, ORGLA10G0103200, ORGLA10G0103300, ORGLA10G0106900, ORGLA10G0111000, ORGLA10G0111900,
ORGLA10G0113500, ORGLA10G0116900, ORGLA10G0119100, ORGLA10G0121400, ORGLA10G0123700, ORGLA10G0125800, ORGLA10G0126800, ORGLA10G0128100, ORGLA10G0130100, ORGLA10G0132000, ORGLA10G0132600, ORGLA10G0133300, ORGLA10G0134600, ORGLA10G0137100, ORGLA10G0137600, ORGLA10G0138500, ORGLA10G0138900, ORGLA10G0139200, ORGLA10G0140500, ORGLA10G0141600, ORGLA10G0141700, ORGLA10G0145300, ORGLA10G0145600, ORGLA10G0146100, ORGLA10G0146300,
ORGLA10G0147900, ORGLA10G0151200, ORGLA10G0160200, ORGLA10G0160300, ORGLA10G0161000, ORGLA10G0163100, ORGLA10G0165300, ORGLA10G0167200, ORGLA10G0168200, ORGLA10G0168800, ORGLA10G0169000, ORGLA11G0000800, ORGLA11G0002800, ORGLA11G0003300, ORGLA11G0003500, ORGLA11G0004700, ORGLA11G0008700, ORGLA11G0013900, ORGLA11G0015000, ORGLA11G0020900, ORGLA11G0024800, ORGLA11G0026400, ORGLA11G0026500, ORGLA11G0027700, ORGLA11G0030400,
ORGLA11G0031900, ORGLA11G0034100, ORGLA11G0035300, ORGLA11G0035400, ORGLA11G0035700, ORGLA11G0036100, ORGLA11G0039300, ORGLA11G0046200, ORGLA11G0046300, ORGLA11G0046400, ORGLA11G0046600, ORGLA11G0047500, ORGLA11G0048000, ORGLA11G0049200, ORGLA11G0053200, ORGLA11G0053500, ORGLA11G0056000, ORGLA11G0056300, ORGLA11G0058900, ORGLA11G0061400, ORGLA11G0061500, ORGLA11G0063100, ORGLA11G0065600, ORGLA11G0068000, ORGLA11G0069200,
ORGLA11G0070100, ORGLA11G0070200, ORGLA11G0072700, ORGLA11G0073200, ORGLA11G0078700, ORGLA11G0079800, ORGLA11G0080500, ORGLA11G0081100, ORGLA11G0090700, ORGLA11G0091500, ORGLA11G0091600, ORGLA11G0095400, ORGLA11G0097700, ORGLA11G0098500, ORGLA11G0098800, ORGLA11G0099400, ORGLA11G0100600, ORGLA11G0103800, ORGLA11G0108600, ORGLA11G0110400, ORGLA11G0111000, ORGLA11G0112900, ORGLA11G0114100, ORGLA11G0114900, ORGLA11G0115800,
ORGLA11G0117300, ORGLA11G0118300, ORGLA11G0119800, ORGLA11G0121100, ORGLA11G0121900, ORGLA11G0122900, ORGLA11G0127400, ORGLA11G0131100, ORGLA11G0133100, ORGLA11G0133500, ORGLA11G0133800, ORGLA11G0134100, ORGLA11G0134400, ORGLA11G0138000, ORGLA11G0138300, ORGLA11G0138400, ORGLA11G0140900, ORGLA11G0145900, ORGLA11G0149100, ORGLA11G0149300, ORGLA11G0151500, ORGLA11G0153000, ORGLA11G0155900, ORGLA11G0159300, ORGLA11G0159500,
ORGLA11G0160400, ORGLA11G0161200, ORGLA11G0164200, ORGLA11G0166500, ORGLA11G0167900, ORGLA11G0170100, ORGLA11G0172700, ORGLA11G0173800, ORGLA11G0175400, ORGLA11G0175500, ORGLA11G0177600, ORGLA11G0180100, ORGLA11G0183100, ORGLA11G0185100, ORGLA11G0185700, ORGLA11G0185900, ORGLA11G0188500, ORGLA11G0199800, ORGLA11G0204900, ORGLA11G0209000, ORGLA11G0210000, ORGLA11G0212000, ORGLA11G0212200, ORGLA11G0213200, ORGLA11G0215100,
ORGLA11G0216500, ORGLA11G0217600, ORGLA11G0218300, ORGLA11G0220200, ORGLA11G0222800, ORGLA11G0223100, ORGLA11G0223400, ORGLA12G0000600, ORGLA12G0008500, ORGLA12G0012800, ORGLA12G0013200, ORGLA12G0015000, ORGLA12G0017000, ORGLA12G0020000, ORGLA12G0023000, ORGLA12G0025900, ORGLA12G0026400, ORGLA12G0027000, ORGLA12G0037100, ORGLA12G0042900, ORGLA12G0043600, ORGLA12G0044400, ORGLA12G0049300, ORGLA12G0049600, ORGLA12G0050300,
ORGLA12G0054100, ORGLA12G0055500, ORGLA12G0056400, ORGLA12G0057700, ORGLA12G0060100, ORGLA12G0060800, ORGLA12G0060900, ORGLA12G0061800, ORGLA12G0062500, ORGLA12G0064400, ORGLA12G0065600, ORGLA12G0066000, ORGLA12G0067600, ORGLA12G0070600, ORGLA12G0073400, ORGLA12G0074400, ORGLA12G0075300, ORGLA12G0076100, ORGLA12G0076800, ORGLA12G0077500, ORGLA12G0083200, ORGLA12G0083400, ORGLA12G0084400, ORGLA12G0085500, ORGLA12G0088100,
ORGLA12G0088600, ORGLA12G0092200, ORGLA12G0093000, ORGLA12G0094000, ORGLA12G0094100, ORGLA12G0098900, ORGLA12G0103500, ORGLA12G0104500, ORGLA12G0105900, ORGLA12G0106800, ORGLA12G0107700, ORGLA12G0107900, ORGLA12G0108400, ORGLA12G0111200, ORGLA12G0113600, ORGLA12G0114300, ORGLA12G0118300, ORGLA12G0119100, ORGLA12G0120200, ORGLA12G0125600, ORGLA12G0126100, ORGLA12G0132400, ORGLA12G0132600, ORGLA12G0133500, ORGLA12G0138000,
ORGLA12G0140600, ORGLA12G0141400, ORGLA12G0147100, ORGLA12G0148000, ORGLA12G0149100, ORGLA12G0150300, ORGLA12G0150600, ORGLA12G0152400, ORGLA12G0154300, ORGLA12G0154600, ORGLA12G0156400, ORGLA12G0158900, ORGLA12G0165300, ORGLA12G0170400, ORGLA12G0170800, ORGLA12G0182200, ORGLA12G0183000, ORGLA12G0183500, ORGLA12G0184000, ORGLA12G0184600, ORGLA12G0188400, ORGLA12G0192700, ORGLA12G0192900, ORGLA12G0193700, ORGLA12G0193800,
ORGLA12G0194300, ORGLA12G0197500, ORGLA12G0197600, ORGLA12G0197900, ORGLA12G0198200, ORGLA12G0201300, ORGLA12G0202100, ORGLA12G0203000, ORGLA12G0204600, ORGLA12G0206300, ORGLA12G0207000, PFK, psaA
